Polyprenyl Metabolism in Magnetospirillum moscoviense BB 1
Subsystem of EMBL GEMs Magnetospirillum moscoviense BB 1, a genome-scale metabolic model of Magnetospirillum moscoviense BB 1. It holds 3 reactions and 2 genes.
The model file names no subsystems; reactions are grouped by the subsystem or pathway that their identifiers have in BiGG, VMH, KEGG or MetaCyc, so a group may be only a fragment of its pathway.

reaction | equation | compartment | EC | gene rule | PMID
Decaprenyl synthase | Farnesyl diphosphate + 7 Isopentenyl diphosphate -> 7 Diphosphate + All trans Decaprenyl diphosphate | cytosol | 2.5.1.91 | WP_068498391.1 | -
Undecaprenyl-diphosphate synthase | Isopentenyl diphosphate + All trans Decaprenyl diphosphate -> Diphosphate + Undecaprenyl diphosphate | cytosol | - | WP_068498391.1 | -
2C-methyl-D-erythritol 2,4 cyclodiphosphate dehydratase | 2-C-methyl-D-erythritol 2,4-cyclodiphosphate + H+ -> 1-hydroxy-2-methyl-2-(E)-butenyl 4-diphosphate + H2O | cytosol | - | WP_068501999.1 | -